Organism: Digitaria exilis
Source: MapMan bin assignment (PLAZA 5.0)

Genes assigned to this bin (8):
Dexi9B01G0045240, Dexi9A01G0037000, Dexi9A01G0046730, Dexi9A01G0045940, Dexi9B01G0046010, Dexi9B01G0035830, DexiUA01G0021220, Dexi2B01G0035960

MapMan bin: Redox homeostasis > thiol-based redox regulation > thioredoxin activities > atypical thioredoxin (ACHT)
Identifier: 10.4.3.5
Parent bin: Redox homeostasis > thiol-based redox regulation > thioredoxin activities
